Vradi0108s00080 targets
Vigna radiata, PlantRegMap

Method: promoter scan with the factor's binding motif, no further support

Genes with the motif in their promoter (370):
Vradi06g06060 Vradi07g06580 Vradi08g03430 Vradi11g08460 Vradi02g12660 Vradi0510s00030 Vradi04g09830 Vradi07g05170 Vradi06g12880 Vradi01g12290 Vradi0083s00910 Vradi06g01030 Vradi0364s00060 Vradi01g09180 Vradi06g16130 Vradi04g04300 Vradi07g21440 Vradi09g04630 Vradi11g05210 Vradi0007s01300 Vradi02g06440 Vradi07g06370 Vradi0394s00070 Vradi07g30120 Vradi10g08320
Vradi04g06770 Vradi06g14240 Vradi05g20280 Vradi02g01090 Vradi02g02020 Vradi11g08360 Vradi05g15890 Vradi05g01560 Vradi07g28870 Vradi0189s00040 Vradi11g06670 Vradi08g18980 Vradi05g20230 Vradi07g14320 Vradi06g04900 Vradi08g00220 Vradi0363s00190 Vradi05g20270 Vradi03g06690 Vradi11g04410 Vradi06g01390 Vradi05g22470 Vradi07g22640 Vradi01g09040 Vradi02g01770
Vradi0007s01730 Vradi06g02770 Vradi06g09810 Vradi0206s00120 Vradi10g06000 Vradi06g02990 Vradi05g16540 Vradi08g14190 Vradi02g03650 Vradi07g11000 Vradi01g04820 Vradi0283s00090 Vradi02g02830 Vradi03g06200 Vradi08g20460 Vradi06g01960 Vradi06g12930 Vradi06g13190 Vradi0259s00140 Vradi07g18340 Vradi07g02530 Vradi03g00850 Vradi05g15700 Vradi07g08370 Vradi10g07110
Vradi0007s00100 Vradi06g07720 Vradi01g04280 Vradi07g23320 Vradi08g07700 Vradi0133s00220 Vradi10g04020 Vradi07g14840 Vradi05g07160 Vradi08g13470 Vradi05g14490 Vradi04g09680 Vradi0230s00050 Vradi08g02790 Vradi05g08050 Vradi10g07860 Vradi0357s00060 Vradi03g07280 Vradi04g08120 Vradi01g02450 Vradi0338s00040 Vradi07g02420 Vradi05g00280 Vradi11g04230 Vradi07g22810
Vradi09g03440 Vradi07g21550 Vradi11g04370 Vradi05g07960 Vradi05g17140 Vradi07g14690 Vradi05g18840 Vradi05g04250 Vradi10g07920 Vradi11g13290 Vradi08g13770 Vradi07g09990 Vradi0158s00090 Vradi03g08580 Vradi05g11900 Vradi05g08350 Vradi0095s00130 Vradi05g01110 Vradi08g01960 Vradi03g08410 Vradi06g00180 Vradi0007s01840 Vradi05g16710 Vradi06g14980 Vradi09g07270
Vradi05g18910 Vradi08g03450 Vradi0161s00520 Vradi01g13780 Vradi0268s00090 Vradi07g26190 Vradi08g00380 Vradi0161s00420 Vradi07g15430 Vradi05g12160 Vradi06g06300 Vradi03g00790 Vradi01g06740 Vradi07g10400 Vradi08g00160 Vradi08g04660 Vradi11g10680 Vradi0369s00030 Vradi05g09980 Vradi03g05650 Vradi07g01770 Vradi07g12110 Vradi07g29990 Vradi02g09170 Vradi0165s00100
Vradi04g03070 Vradi10g12130 Vradi09g09390 Vradi10g01060 Vradi03g04930 Vradi0111s00140 Vradi02g07150 Vradi10g07540 Vradi10g04910 Vradi10g04660 Vradi06g09100 Vradi02g10380 Vradi08g20730 Vradi0007s00360 Vradi10g10380 Vradi0235s00080 Vradi10g04290 Vradi03g08600 Vradi0228s00020 Vradi02g07970 Vradi08g01190 Vradi06g13490 Vradi06g15710 Vradi01g11930 Vradi01g07710
Vradi08g05860 Vradi07g15160 Vradi01g07290 Vradi08g08310 Vradi03g03760 Vradi08g19400 Vradi07g11830 Vradi0154s00140 Vradi07g20660 Vradi03g04270 Vradi05g10700 Vradi0238s00100 Vradi07g21620 Vradi0100s00230 Vradi0007s00770 Vradi07g19220 Vradi0312s00010 Vradi01g05770 Vradi0160s00120 Vradi10g11990 Vradi06g14160 Vradi01g11400 Vradi07g26020 Vradi03g09650 Vradi0048s00300
Vradi08g18680 Vradi04g00960 Vradi0155s00020 Vradi03g00570 Vradi0149s00230 Vradi07g08880 Vradi10g04280 Vradi02g14130 Vradi0321s00030 Vradi10g12120 Vradi0315s00170 Vradi0160s00220 Vradi07g14530 Vradi06g07600 Vradi10g11520 Vradi01g08700 Vradi07g19170 Vradi11g04600 Vradi06g05440 Vradi07g23750 Vradi10g13560 Vradi01g02140 Vradi04g10060 Vradi06g12090 Vradi05g08060
Vradi0146s00280 Vradi07g15440 Vradi09g02150 Vradi07g28280 Vradi11g01470 Vradi07g08470 Vradi08g15460 Vradi05g01440 Vradi07g12310 Vradi05g13130 Vradi05g16480 Vradi06g14860 Vradi08g05170 Vradi05g05390 Vradi05g07800 Vradi08g16850 Vradi06g01330 Vradi05g00330 Vradi05g21040 Vradi06g16900 Vradi04g08540 Vradi07g25620 Vradi03g09000 Vradi07g18130 Vradi08g15410
Vradi08g21280 Vradi0363s00060 Vradi0729s00010 Vradi0338s00060 Vradi07g15410 Vradi07g02260 Vradi0305s00040 Vradi0086s00510 Vradi05g21940 Vradi0158s00130 Vradi06g10360 Vradi05g12330 Vradi08g00640 Vradi04g05600 Vradi0183s00320 Vradi01g14610 Vradi04g03100 Vradi08g06520 Vradi05g15150 Vradi08g02180 Vradi01g03210 Vradi07g11750 Vradi05g04220 Vradi0158s00120 Vradi05g09490
Vradi02g05110 Vradi0086s00530 Vradi04g11340 Vradi09g05540 Vradi0007s02070 Vradi05g16320 Vradi08g21220 Vradi0048s00930 Vradi02g11170 Vradi11g08100 Vradi08g06510 Vradi07g17540 Vradi07g20490 Vradi10g05710 Vradi0352s00080 Vradi08g00560 Vradi01g02990 Vradi02g09440 Vradi02g02740 Vradi06g13950 Vradi07g14940 Vradi04g10570 Vradi0407s00010 Vradi08g14360 Vradi06g14190
Vradi01g14240 Vradi08g10300 Vradi10g09930 Vradi01g10730 Vradi08g22860 Vradi0007s01650 Vradi0111s00160 Vradi2352s00010 Vradi09g06750 Vradi0134s00430 Vradi0372s00030 Vradi10g08000 Vradi07g25430 Vradi11g04190 Vradi11g04740 Vradi05g14480 Vradi04g04310 Vradi01g13260 Vradi06g11460 Vradi10g12840 Vradi08g17990 Vradi06g01380 Vradi07g05150 Vradi11g08820 Vradi08g03290
Vradi01g01200 Vradi11g06680 Vradi04g03670 Vradi07g13520 Vradi08g20830 Vradi04g03350 Vradi07g14430 Vradi0051s00280 Vradi05g07460 Vradi0223s00110 Vradi07g12760 Vradi11g11490 Vradi10g01350 Vradi07g20510 Vradi02g03420 Vradi0215s00140 Vradi11g04590 Vradi05g05440 Vradi03g05980 Vradi04g08280 Vradi07g04340 Vradi07g08530 Vradi06g12790 Vradi02g10900 Vradi06g12340
Vradi09g06800 Vradi0208s00110 Vradi11g00680 Vradi06g04070 Vradi01g04730 Vradi0223s00070 Vradi01g05300 Vradi11g01800 Vradi07g16860 Vradi04g11380 Vradi07g13550 Vradi02g08340 Vradi07g02310 Vradi05g10550 Vradi03g08570 Vradi11g09190 Vradi08g11070 Vradi08g17960 Vradi06g15110 Vradi03g04520
